Riboflavin biosynthesis in Elaeis guineensis

Class: Cofactor biosynthesis. Proteins placed by automatic annotation (unreviewed entries).

Sub-pathway: 5-amino-6-(D-ribitylamino)uracil from GTP
Step 1 of 4: GTP cyclohydrolase II (EC 3.5.4.25). Genes: LOC105060549 (A0A6I9SEY8), LOC105045732 (A0A6J0PIN9)
  GTP + 4 H2O = 2,5-diamino-6-hydroxy-4-(5-phosphoribosylamino)-pyrimidine + formate + 2 phosphate + 3 H(+) [RHEA:23704]
Step 3 of 4. Genes: LOC105034441 (A0A8N4IDB0)
  2,5-diamino-6-hydroxy-4-(5-phosphoribosylamino)-pyrimidine + H2O = 2,5,6-triamino-4-hydroxypyrimidine + D-ribose 5-phosphate [RHEA:23436]
  5-amino-6-(5-phospho-D-ribosylamino)uracil + H2O = 5,6-diaminouracil + D-ribose 5-phosphate [RHEA:55020]
Step 3 of 4. Genes: LOC105034441 (A0A6I9QFP6)
  5-amino-6-(5-phospho-D-ribosylamino)uracil + H2O = 5,6-diaminouracil + D-ribose 5-phosphate [RHEA:55020]
  2,5-diamino-6-hydroxy-4-(5-phosphoribosylamino)-pyrimidine + H2O = 2,5,6-triamino-4-hydroxypyrimidine + D-ribose 5-phosphate [RHEA:23436]

Sub-pathway: riboflavin from 2-hydroxy-3-oxobutyl phosphate and 5-amino-6-(D-ribitylamino)uracil
Step 1 of 2: 6,7-dimethyl-8-ribityllumazine synthase (EC 2.5.1.78). Genes: LOC105051526 (A0A6I9RQF3)
  (2S)-2-hydroxy-3-oxobutyl phosphate + 5-amino-6-(D-ribitylamino)uracil = 6,7-dimethyl-8-(1-D-ribityl)lumazine + phosphate + 2 H2O + H(+) [RHEA:26152]

Not placed at a step:
Other members. Genes: LOC105060084 (A0A6I9SLV1), LOC105034441 (A0A8N4EZI1)
